Guanine degradation in Chromohalobacter israelensis DSM 3043

Class: Purine metabolism. Proteins placed by automatic annotation (unreviewed entries).

Sub-pathway: xanthine from guanine
Step 1 of 1: guanine deaminase (EC 3.5.4.3). Genes: Csal_1786 (Q1QWM0)
  guanine + H2O + H(+) = xanthine + NH4(+) [RHEA:14665]
